Ligand: TNFSF9
Organism: Callithrix jacchus

Receptors in cell-cell communication lists:
1. TNFRSF9: listed by ConnectomeDB2025; inferred from the human pair; PMID 13130507, 8088337, 9045669